Path2Models BMID000000141923: Starch and sucrose metabolism
Organism: Wolbachia sp. subsp. Drosophila simulans (strain wRi)
2 reactions and 4 genes.
The model assigns no subsystems; reactions are grouped by the KEGG pathway of their KEGG reaction, so a group may be only a fragment of its pathway. Arrows are two-way because the pipeline did not curate directions.

1. UDP-glucose:NAD+ 6-oxidoreductase, EC 1.1.1.22
   H2O + UDP-D-glucose(2-) + 2 NAD(+) <=> 3 H(+) + 2 NADH(2-) + UDP-alpha-D-glucuronate(3-)  (intracellular)
   Genes: WRi_005820 or WRi_010480 or MetaCyc_GHAN_544_MONOMER or MetaCyc_GHAN_986_MONOMER

2. beta-D-Glucose 1-phosphate 1,6-phosphomutase, EC 5.4.2.6
   beta-D-glucose 1-phosphate(2-) <=> beta-D-glucose 6-phosphate(2-)  (intracellular)